# Vesicle trafficking > Golgi-ER retrograde trafficking > vesicle tethering > DSL1 tethering complex

Organism: Vaccinium macrocarpon
Source: MapMan bin assignment (PLAZA 5.0)

Vesicle trafficking > Golgi-ER retrograde trafficking > vesicle tethering > DSL1 tethering complex > component MAG2 (2):
vmacro04088, vmacro17558

Vesicle trafficking > Golgi-ER retrograde trafficking > vesicle tethering > DSL1 tethering complex > component MIP1 (1):
- vmacro12148

Vesicle trafficking > Golgi-ER retrograde trafficking > vesicle tethering > DSL1 tethering complex > component MIP2 (1):
vmacro06413

Vesicle trafficking > Golgi-ER retrograde trafficking > vesicle tethering > DSL1 tethering complex > component MIP3 (1):
vmacro09212

Identifier: 22.2.3.2
Parent bin: Vesicle trafficking > Golgi-ER retrograde trafficking > vesicle tethering
Child terms with annotated genes: Vesicle trafficking > Golgi-ER retrograde trafficking > vesicle tethering > DSL1 tethering complex > component MAG2 (2); Vesicle trafficking > Golgi-ER retrograde trafficking > vesicle tethering > DSL1 tethering complex > component MIP1 (1); Vesicle trafficking > Golgi-ER retrograde trafficking > vesicle tethering > DSL1 tethering complex > component MIP2 (1); Vesicle trafficking > Golgi-ER retrograde trafficking > vesicle tethering > DSL1 tethering complex > component MIP3 (1)
